Polypeptide chain elongation in Atopomonas hussainii

Class: Protein biosynthesis. Proteins placed by automatic annotation (unreviewed entries).

Other members. Genes: efp (SAMN05216214_11249, A0A1H7Q701), efp (SAMN05216214_12018, A0A1H7SQR1)
